A KEGG organism pathway
Organism: Culex pipiens pallens (northern house mosquito) (Eukaryotes > Animals > Insects > Diptera)
Genes are placed on KEGG's reference pathway by orthology. The organism may not use every step.

Interactions and regulation (reference wiring, genes placed by orthology)
raptor/120415189 [RAPTOR]/120413428 [RAPTOR] binds 120417544 [MTOR]/120412498 [MTOR].
120417544 [MTOR]/120412498 [MTOR] binds Lst8.
The complex of raptor/120415189 [RAPTOR]/120413428 [RAPTOR] + 120417544 [MTOR]/120412498 [MTOR] + Lst8 inhibits the complex of Atg1 + 120423012 [ATG13] + Atg101 by phosphorylation.
The complex of raptor/120415189 [RAPTOR]/120413428 [RAPTOR] + 120417544 [MTOR]/120412498 [MTOR] + Lst8 activates Tap42.
Tap42 activates mts.
mts inhibits the complex of Atg1 + 120423012 [ATG13] + Atg101 by dephosphorylation.
Atg1 activates 120423012 [ATG13].
120423012 [ATG13] binds Atg101.
Pi3K59F activates 1-Phosphatidyl-D-myo-inositol by phosphorylation.
Atg10 activates Atg12.
Atg5 binds Atg12.
Atg16 binds the complex of Atg12 + Atg5.
The complex of Atg16 + Atg12 + Atg5 activates Atg3.
Atg4b/Atg4a inhibits Phosphatidylethanolamine.

Genes
120415189: regulatory-associated protein of mTOR-like [K07204]
raptor (120428089): regulatory-associated protein of mTOR [K07204]
120413428: regulatory-associated protein of mTOR-like [K07204]
120417544: serine/threonine-protein kinase Tor-like [K07203; EC 2.7.11.1]
120412498: serine/threonine-protein kinase Tor-like [K07203; EC 2.7.11.1]
Lst8 (120424286): protein LST8 homolog [K08266]
Atg1 (120432647): serine/threonine-protein kinase ULK2 [K08269; EC 2.7.11.1]
120423012: autophagy-related protein 13 homolog [K08331]
Atg101 (120423040): autophagy-related protein 101 isoform X5 [K19730]
Tap42 (120415974): immunoglobulin-binding protein 1 [K17606]
mts (120419177): serine/threonine-protein phosphatase PP2A [K04382; EC 3.1.3.16]
Atg9 (120414810): autophagy-related protein 9A [K17907]
120424028: autophagy-related protein 2 homolog B [K17906]
Atg18a (120413268): WD repeat domain phosphoinositide-interacting protein 2 [K17908]
Atg6 (120432518): beclin-1-like protein [K08334]
Pi3K59F (120426680): phosphatidylinositol 3-kinase catalytic subunit type 3 [K00914; EC 2.7.1.137]
Vps15 (120427023): phosphoinositide 3-kinase regulatory subunit 4 [K08333; EC 2.7.11.1]
Atg12 (120427612): autophagy protein 12-like [K08336]
Atg5 (120418589): autophagy protein 5 [K08339]
Atg16 (120431584): autophagy-related protein 16 isoform X1 [K17890]
Atg10 (120413345): ubiquitin-like-conjugating enzyme ATG10 [K17888]
Atg3 (120421567): ubiquitin-like-conjugating enzyme ATG3 [K08343]
Atg4b (120426693): cysteine protease ATG4C [K08342; EC 3.4.22.-]
Atg4a (120418725): cysteine protease ATG4B [K08342; EC 3.4.22.-]

This pathway is Autophagy - other - Culex pipiens pallens (northern house mosquito).
KEGG pathway cpii04136
Class: Cellular Processes > Transport and catabolism

Autophagy is a degradative pathway for the removal of cytoplasmic materials in eukaryotic cells, and is characterized by the formation of a double-membrane structure called the autophagosome, either in a housekeeping capacity or during stress and senescence. The process of autophagy could be divided into several stages: induction, vesicle nucleation, elongation and closure, and fusion and digestion. Most essential autophagic machineries are conserved throughout eukaryotes (see map04140 for animals and map04138 for fungi). This map is for other eukaryotes including plants and protists, where autophagy related genes (ATGs) play similar roles in the life cycle. However, autophagy has been relatively less studied in lower eukaryotes.
